MapMan bin: Cell cycle organisation > cytokinesis > preprophase microtubule organization > TON1-TRM-PP2A (TTP) preprophase band formation complex > component TRM
Species: Carpinus fangiana
Database: MapMan bin assignment (PLAZA 5.0)
Identifier: 13.4.1.2.2
Parent bin: Cell cycle organisation > cytokinesis > preprophase microtubule organization > TON1-TRM-PP2A (TTP) preprophase band formation complex

Genes assigned to this bin (1):
- Cfa019350
